# Cholesterol metabolism - Dasypus novemcinctus (nine-banded armadillo)
KEGG pathway dnm04979
Organism: Dasypus novemcinctus (nine-banded armadillo) (Eukaryotes > Animals > Mammals > other Eutheria)
Projected from a reference pathway through KEGG orthologs, so not all of it need apply to this organism.
Class: Organismal Systems > Digestive system

[Interactions and regulation (reference wiring, genes placed by orthology)]
  APOC2 activates LPL.
  ABCA1 binds APOA1.
  APOA1 activates LCAT.
  APOC1 activates LCAT.
  APOH activates LPL.
  ANGPTL3/ANGPTL4 inhibits LPL.
  APOA1 binds ABCA1.
  APOB binds SORT1 and LDLR.
  PCSK9 inhibits LDLR by binding.
  LDLRAP1 binds LDLR.
  APOE binds LRP1/101433586 [LRP2]/101434015 [LRP2].
  LRPAP1 inhibits LRP1/101433586 [LRP2]/101434015 [LRP2].
  MYLIP ubiquitinates LDLR.
  NPC1 binds OSBPL5.
  VDAC1 group (VDAC1, VDAC2, VDAC3, 101420466 [VDAC2]) binds TSPO/TSPO2.
  TSPO/TSPO2 binds VDAC1 group.
  VDAC1 group binds STAR.
  SORT1 binds APOB.

[Genes]
  101411078: cholestanetriol 26-monooxygenase [K00488; EC 1.14.15.15]
  101411838: cholestanetriol 26-monooxygenase [K00488; EC 1.14.15.15]
  101423385: cholestanetriol 26-monooxygenase [K00488; EC 1.14.15.15]
  CYP7A1 (101438362): cholesterol 7alpha-monooxygenase [K00489; EC 1.14.14.23]
  101443584: sterol O-acyltransferase 1 [K00637; EC 2.3.1.26]
  LCAT (101431232): phosphatidylcholine-sterol acyltransferase [K00650; EC 2.3.1.43]
  101412074: lysosomal acid lipase/cholesteryl ester hydrolase [K01052; EC 3.1.1.13]
  101413642: lysosomal acid lipase/cholesteryl ester hydrolase [K01052; EC 3.1.1.13]
  101414920: lysosomal acid lipase/cholesteryl ester hydrolase [K01052; EC 3.1.1.13]
  101415736: lysosomal acid lipase/cholesteryl ester hydrolase [K01052; EC 3.1.1.13]
  101424611: lysosomal acid lipase/cholesteryl ester hydrolase [K01052; EC 3.1.1.13]
  101441774: lysosomal acid lipase/cholesteryl ester hydrolase [K01052; EC 3.1.1.13]
  101445787: lysosomal acid lipase/cholesteryl ester hydrolase [K01052; EC 3.1.1.13]
  LPL (101424109): lipoprotein lipase [K01059; EC 3.1.1.34]
  APOE (101413565): apolipoprotein E [K04524]
  LRP1 (101427919): prolow-density lipoprotein receptor-related protein 1 [K04550]
  ABCA1 (101417886): ATP-binding cassette sub-family A member 1 [K05641]
  ABCB11 (101429487): bile salt export pump isoform X1 [K05664]
  101432644: bile salt export pump isoform X1 [K05664]
  ABCG5 (101438322): ATP-binding cassette sub-family G member 5 isoform X1 [K05683]
  ABCG8 (101437019): ATP-binding cassette sub-family G member 8 isoform X2 [K05684]
  TSPO (101431829): translocator protein [K05770]
  TSPO2 (101442054): translocator protein 2 isoform X1 [K05770]
  VDAC1 (101413064): voltage-dependent anion-selective channel protein 1 [K05862]
  VAPA (101445176): vesicle-associated membrane protein-associated protein A isoform X4 [K06096]
  101433586: LOW QUALITY PROTEIN: low-density lipoprotein receptor-related protein 2 [K06233]
  101434015: low-density lipoprotein receptor-related protein 2-like [K06233]
  CD36 (101447090): LOW QUALITY PROTEIN: platelet glycoprotein 4 [K06259]
  APOA1 (101432754): apolipoprotein A-I [K08757]
  APOA2 (101411206): apolipoprotein A-II [K08758]
  APOC3 (101433202): apolipoprotein C-III [K08759]
  APOA4 (101432298): apolipoprotein A-IV [K08760]
  PLTP (101433817): phospholipid transfer protein [K08761]
  ANGPTL4 (101432066): angiopoietin-related protein 4 [K08767]
  MYLIP (101422916): E3 ubiquitin-protein ligase MYLIP [K10637; EC 2.3.2.27]
  VAPB (101436209): vesicle-associated membrane protein-associated protein B/C isoform X1 [K10707]
  NPC1 (101431853): Niemann-Pick C1 protein [K12385]
  SORT1 (101445972): LOW QUALITY PROTEIN: sortilin [K12388]
  LDLR (101411649): low-density lipoprotein receptor [K12473]
  LDLRAP1 (101427041): low density lipoprotein receptor adapter protein 1 [K12474]
  PCSK9 (101433802): proprotein convertase subtilisin/kexin type 9 [K13050; EC 3.4.21.-]
  NPC2 (101421051): epididymal secretory protein E1 [K13443]
  SCARB1 (101416759): LOW QUALITY PROTEIN: scavenger receptor class B member 1 [K13885]
  NCEH1 (101437010): neutral cholesterol ester hydrolase 1 [K14349; EC 3.1.1.-]
  APOB (101425566): LOW QUALITY PROTEIN: apolipoprotein B-100 [K14462]
  101420466: voltage-dependent anion-selective channel protein 2 [K15040]
  VDAC2 (101447422): voltage-dependent anion-selective channel protein 2 [K15040]
  VDAC3 (101413116): voltage-dependent anion-selective channel protein 3 isoform X1 [K15041]
  STAR (101421912): steroidogenic acute regulatory protein, mitochondrial [K16931]
  APOH (101411148): beta-2-glycoprotein 1 [K17305]
  OSBPL5 (101439008): oxysterol-binding protein-related protein 5 [K20464]
  LIPC (101419292): hepatic triacylglycerol lipase [K22283; EC 3.1.1.3]
  LIPG (101414511): LOW QUALITY PROTEIN: endothelial lipase [K22284; EC 3.1.1.3]
  APOC1 (101414008): apolipoprotein C-I [K22286]
  APOC2 (101414741): apolipoprotein C-II [K22287]
  ANGPTL3 (105746510): angiopoietin-like 3 [K22288]
  LRPAP1 (101423915): alpha-2-macroglobulin receptor-associated protein [K22290]
